DTTP biosynthesis in Teladorsagia circumcincta

Class: Pyrimidine metabolism. Proteins placed by automatic annotation (unreviewed entries).

Other members. Genes: TELCIR_13320 (A0A2G9U429)
